Organism: Oryza meridionalis
Source: OmeridionalisCyc enzyme list, placed on PMN pathways by enzyme name (computationally predicted pathway/genome database)

Reaction steps:
1. 1-palmitoyl-2-linoleoyl-phosphatidylcholine + a reduced [NADPH-hemoprotein reductase] + dioxygen => 1-palmitoyl-2-vernoloyl-phosphatidylcholine + an oxidized [NADPH-hemoprotein reductase] + H2O (EC 1.14.14.M33)
   enzyme: linoleate epoxidase, encoded by OMERI02G09480, OMERI06G25050, OMERI08G03010, OMERI04G10260, OMERI10G12240, OMERI10G12260, OMERI10G12280

Genes (7): OMERI02G09480, OMERI06G25050, OMERI08G03010, OMERI04G10260, OMERI10G12240, OMERI10G12260, OMERI10G12280

The pathway described above is: vernolate biosynthesis II

Identifier: PWY-7634
Synonyms: vernolic acid biosynthesis II
Pathway class: Vernolate Biosynthesis
Linked pathways: a [glycerolipid]-linoleate -> linoleate biosynthesis I (plants)
Expected taxonomic range: Viridiplantae
Expected taxonomic range: Viridiplantae
References: PMID 8267615, 8489257, 11842164, 9572738

Summary (from the reference record of this pathway):
General Background Vernolate (vernolic acid) is an unusual fatty acid with an 18-carbon chain that contains a cis double bond at position 9 and an epoxy group at positions 12-13. This unusual fatty acid is found in high concentration (from 60 up to 75%) in seed oils of several Asteraceae genera, including Stokesia, Vernonia, and Crepis [PMID 7033990], as well as certain Euphorbiaceae species such as Euphorbia lagascae and Bernardia pulchella. Small amount of vernolate and related epoxy fatty acids are also found in Avena sativa (white oat) [PMID 18707115]. Epoxy fatty acids are valuable products and are widely used as plastisizers. The ability of the epoxy group to crosslink makes vernolate-containing oils useful in adhesives and coating materials such as paint. It can also be used as a precursor of monomeric components of nylon-11 and nylon-12. Several types of enzymes have been reported to catalyze the synthesis of vernolate from linoleate. In Crepis palaestina a fatty acid desaturase-like enzyme is responsible for the epoxidation (see vernolate biosynthesis I) [PMID 9572738]. In the plant Euphorbia lagascae two different enzymes have been described - a peroxygenase that can epoxidize free linoleate to generate vernolate [PMID 8267615, 21784965] (see vernolate biosynthesis III), and a cytochrome P450 enzyme (this pathway). About This Pathway The cytochrome P450 has been reported to act on linoleate bound to phosphatidylcholine [PMID 8489257] as well as on free linoleate [PMID 8267615]. A cDNA encoding the enzyme, CYP726A1, was isolated from Euphorbia lagascae and heterologously expressed in yeast, confirming its proposed activity [PMID 11842164]. Its epoxygenase activity was demonstrated in an in vitro enzyme assay with the labeled substrate sn-1-palmitoyl-sn-2-[1[14C]linoleoyl-phosphatidylcholine. The epoxygenase activity was also demonstrated in an in vivo assay of the transgenic yeast cells when the growth medium was supplied with either linoleate or α-linolenate [PMID 11842164].
